Organism: Lotus japonicus
Source: MapMan bin assignment (MapMan store resource 543)

Genes assigned to this bin (8):
lotjagi1g1v0421000, lotjagi1g1v0458300, lotjagi1g1v0750000, lotjagi2g1v0387400, lotjagi3g1v0051800, lotjagi3g1v0444900, lotjagi3g1v0453800, lotjagi5g1v0235800

MapMan bin: Cell wall organisation > hemicellulose > heteromannan > modification and degradation > endo-beta-1,4-mannanase
Identifier: 21.2.3.2.2
Parent bin: Cell wall organisation > hemicellulose > heteromannan > modification and degradation
